Pathway: Valine, leucine and isoleucine biosynthesis - Neisseria sp. KEM232
KEGG pathway nek00290
Organism: Neisseria sp. KEM232 (Prokaryotes > Bacteria > Betaproteobacteria > Neisseria)
The steps and any description are KEGG's general ones. This genome's genes are matched to them by orthology.
Class: Metabolism > Amino acid metabolism

[Valine/isoleucine biosynthesis, pyruvate => valine / 2-oxobutanoate => isoleucine (module M00019, complete in this genome)]
1. Pyruvate => (S)-2-Acetolactate. (S)-2-Acetolactate + CO2 <=> 2 Pyruvate (R00226, EC 2.2.1.6). Catalysed by acetolactate synthase I/II/III large subunit: ilvB (CGZ77_06000); acetolactate synthase I/III small subunit: CGZ77_06005.
2. (S)-2-Acetolactate <=> 3-Hydroxy-3-methyl-2-oxobutanoic acid (R05071, EC 1.1.1.86). Catalysed by ketol-acid reductoisomerase: CGZ77_06015.
3. 3-Hydroxy-3-methyl-2-oxobutanoic acid <=> (R)-2,3-Dihydroxy-3-methylbutanoate. (R)-2,3-Dihydroxy-3-methylbutanoate + NADP+ <=> 3-Hydroxy-3-methyl-2-oxobutanoic acid + NADPH + H+ (R04440, EC 1.1.1.86). Catalysed by ketol-acid reductoisomerase: CGZ77_06015.
  Alternative to steps 2-3: (S)-2-Acetolactate => (R)-2,3-Dihydroxy-3-methylbutanoate. (R)-2,3-Dihydroxy-3-methylbutanoate + NADP+ <=> (S)-2-Acetolactate + NADPH + H+ (R04439, EC 1.1.1.86). Catalysed by ketol-acid reductoisomerase: CGZ77_06015.
4. (R)-2,3-Dihydroxy-3-methylbutanoate => 3-Methyl-2-oxobutanoic acid. (R)-2,3-Dihydroxy-3-methylbutanoate <=> 3-Methyl-2-oxobutanoic acid + H2O (R04441, EC 4.2.1.9). Catalysed by dihydroxy-acid dehydratase: CGZ77_04100.
5. 3-Methyl-2-oxobutanoic acid => L-Valine. L-Valine + 2-Oxoglutarate <=> 3-Methyl-2-oxobutanoic acid + L-Glutamate (R01214, EC 2.6.1.42). Catalysed by branched-chain amino acid aminotransferase: CGZ77_07740.
6. New starting compound: 2-Oxobutanoate => (S)-2-Aceto-2-hydroxybutanoate. Pyruvate + 2-Oxobutanoate <=> (S)-2-Aceto-2-hydroxybutanoate + CO2 (R08648, EC 2.2.1.6). Catalysed by acetolactate synthase I/II/III large subunit: ilvB; acetolactate synthase I/III small subunit: CGZ77_06005.
7. (S)-2-Aceto-2-hydroxybutanoate <=> (R)-3-Hydroxy-3-methyl-2-oxopentanoate (R05069, EC 1.1.1.86). Catalysed by ketol-acid reductoisomerase: CGZ77_06015.
8. (R)-3-Hydroxy-3-methyl-2-oxopentanoate <=> (R)-2,3-Dihydroxy-3-methylpentanoate. (R)-2,3-Dihydroxy-3-methylpentanoate + NADP+ <=> (R)-3-Hydroxy-3-methyl-2-oxopentanoate + NADPH + H+ (R05068, EC 1.1.1.86). Catalysed by ketol-acid reductoisomerase: CGZ77_06015.
9. (R)-2,3-Dihydroxy-3-methylpentanoate => (S)-3-Methyl-2-oxopentanoic acid. (R)-2,3-Dihydroxy-3-methylpentanoate <=> (S)-3-Methyl-2-oxopentanoic acid + H2O (R05070, EC 4.2.1.9). Catalysed by dihydroxy-acid dehydratase: CGZ77_04100.
10. (S)-3-Methyl-2-oxopentanoic acid => L-Isoleucine. L-Isoleucine + 2-Oxoglutarate <=> (S)-3-Methyl-2-oxopentanoic acid + L-Glutamate (R02199, EC 2.6.1.42). Catalysed by branched-chain amino acid aminotransferase: CGZ77_07740.

[Leucine biosynthesis, 2-oxoisovalerate => 2-oxoisocaproate (module M00432, complete in this genome)]
1. 3-Methyl-2-oxobutanoic acid + Acetyl-CoA => alpha-Isopropylmalate. alpha-Isopropylmalate + CoA <=> Acetyl-CoA + 3-Methyl-2-oxobutanoic acid + H2O (R01213, EC 2.3.3.13). Catalysed by 2-isopropylmalate synthase: CGZ77_03305.
2. alpha-Isopropylmalate <=> (2R,3S)-3-Isopropylmalate. alpha-Isopropylmalate <=> 2-Isopropylmaleate + H2O (R03968, EC 4.2.1.33). Catalysed by 3-isopropylmalate/(R)-2-methylmalate dehydratase large subunit: leuC (CGZ77_07855); 3-isopropylmalate/(R)-2-methylmalate dehydratase small subunit: leuD (CGZ77_07870). Then: (2R,3S)-3-Isopropylmalate <=> 2-Isopropylmaleate + H2O (R04001, EC 4.2.1.33). Catalysed by 3-isopropylmalate/(R)-2-methylmalate dehydratase large subunit: leuC; 3-isopropylmalate/(R)-2-methylmalate dehydratase small subunit: leuD.
3. (2R,3S)-3-Isopropylmalate => 4-Methyl-2-oxopentanoate. (2R,3S)-3-Isopropylmalate + NAD+ <=> (2S)-2-Isopropyl-3-oxosuccinate + NADH + H+ (R04426, EC 1.1.1.85). Catalysed by 3-isopropylmalate dehydrogenase: leuB (CGZ77_07885). Then: 4-Methyl-2-oxopentanoate + CO2 <=> (2S)-2-Isopropyl-3-oxosuccinate (R01652). Non-enzymatic.

[Isoleucine biosynthesis, pyruvate => 2-oxobutanoate (module M00535, partly present)]
1. Pyruvate => (R)-2-Methylmalate. Reaction R07399. No gene is listed for this step.
2. (R)-2-Methylmalate => 2-Methylmaleate. (R)-2-Methylmalate <=> 2-Methylmaleate + H2O (R03896, EC 4.2.1.35). Catalysed by 3-isopropylmalate/(R)-2-methylmalate dehydratase large subunit: leuC; 3-isopropylmalate/(R)-2-methylmalate dehydratase small subunit: leuD.
3. 2-Methylmaleate => D-erythro-3-Methylmalate. 2-Methylmaleate + H2O <=> D-erythro-3-Methylmalate (R03898, EC 4.2.1.35). Catalysed by 3-isopropylmalate/(R)-2-methylmalate dehydratase large subunit: leuC; 3-isopropylmalate/(R)-2-methylmalate dehydratase small subunit: leuD.
4. D-erythro-3-Methylmalate => 2-Oxobutanoate. 2-Oxobutanoate + CO2 + NADH + H+ <=> D-erythro-3-Methylmalate + NAD+ (R00994, EC 1.1.1.85). Catalysed by 3-isopropylmalate dehydrogenase: leuB.

[Further reactions]
  L-Threonine => 2-Oxobutanoate. L-Threonine <=> 2-Oxobutanoate + Ammonia (R00996, EC 4.3.1.19). Catalysed by threonine dehydratase: ilvA (CGZ77_08045).
  3-Methyl-2-oxobutanoic acid <=> L-Valine. L-Valine + Pyruvate <=> 3-Methyl-2-oxobutanoic acid + L-Alanine (R01215, EC 2.6.1.66). Catalysed by valine--pyruvate aminotransferase: CGZ77_04605; alanine-synthesizing transaminase: CGZ77_02740.
  L-Leucine <=> 4-Methyl-2-oxopentanoate. L-Leucine + 2-Oxoglutarate <=> 4-Methyl-2-oxopentanoate + L-Glutamate (R01090, EC 2.6.1.42). Catalysed by branched-chain amino acid aminotransferase: CGZ77_07740.

[Modules complete in this genome]
  Valine/isoleucine biosynthesis, pyruvate => valine / 2-oxobutanoate => isoleucine (M00019)
  Isoleucine biosynthesis, threonine => 2-oxobutanoate => isoleucine (M00570)
  Leucine biosynthesis, 2-oxoisovalerate => 2-oxoisocaproate (M00432)
